# Galactose metabolism - Fuerstiella marisgermanici
KEGG pathway fmr00052
Organism: Fuerstiella marisgermanici (Prokaryotes > Bacteria > Planctomycetota > Fuerstiella)
Projected from a reference pathway through KEGG orthologs, so not all of it need apply to this organism.
Class: Metabolism > Carbohydrate metabolism

Galactose degradation, Leloir pathway, galactose => alpha-D-glucose-1P (module M00632, partly present)
1. D-Galactose <=> alpha-D-Galactose (R10619, EC 5.1.3.3). Catalysed by aldose 1-epimerase: galM (Fuma_01753), mro_1 (Fuma_00239), mro_2 (Fuma_00553).
2. alpha-D-Galactose => alpha-D-Galactose 1-phosphate. Reaction R01092. No gene is listed for this step.
3. alpha-D-Galactose 1-phosphate + UDP-glucose <=> UDP-alpha-D-galactose + D-Glucose 1-phosphate. UDP-glucose + alpha-D-Galactose 1-phosphate <=> D-Glucose 1-phosphate + UDP-alpha-D-galactose (R00955, EC 2.7.7.12). Catalysed by UDPglucose--hexose-1-phosphate uridylyltransferase: galT (Fuma_02460).
4. UDP-alpha-D-galactose <=> UDP-glucose. UDP-glucose <=> UDP-alpha-D-galactose (R00291, EC 5.1.3.2). Catalysed by UDP-glucose 4-epimerase: galE_1 (Fuma_02225), Fuma_00139, strE (Fuma_02740).

Further reactions
  D-Galactonate => 2-Dehydro-3-deoxy-D-galactonate. D-Galactonate <=> 2-Dehydro-3-deoxy-D-galactonate + H2O (R03033, EC 4.2.1.6). Catalysed by galactonate dehydratase: dgoD_2 (Fuma_05623).
  D-Tagatose 6-phosphate <=> D-Tagatose 1,6-bisphosphate. D-Tagatose 6-phosphate + ATP <=> D-Tagatose 1,6-bisphosphate + ADP (R03236, EC 2.7.1.11). Catalysed by ATP-dependent phosphofructokinase / diphosphate-dependent phosphofructokinase: pfkA_2 (Fuma_03825), pfkA_1 (Fuma_03814).
  alpha-D-Glucose <=> alpha-D-Glucose 6-phosphate. ATP + alpha-D-Glucose <=> ADP + alpha-D-Glucose 6-phosphate (R01786, EC 2.7.1.2). Catalysed by glucokinase: glcK_1 (Fuma_00449), glcK_2 (Fuma_04799).
  Sucrose => D-Glucose + D-Fructose. Sucrose + H2O <=> D-Fructose + D-Glucose (R00801, EC 3.2.1.26). Catalysed by beta-fructofuranosidase: Fuma_01873.
  Raffinose => Melibiose. Raffinose + H2O <=> Melibiose + D-Fructose (R02410, EC 3.2.1.26). Catalysed by beta-fructofuranosidase: Fuma_01873.
  Stachyose => D-Gal alpha 1->6D-Gal alpha 1->6D-Glucose. Stachyose + H2O <=> D-Gal alpha 1->6D-Gal alpha 1->6D-Glucose + D-Fructose (R03635, EC 3.2.1.26). Catalysed by beta-fructofuranosidase: Fuma_01873.
  D-Glucose 1-phosphate <=> UDP-glucose. UTP + D-Glucose 1-phosphate <=> Diphosphate + UDP-glucose (R00289, EC 2.7.7.9). Catalysed by UTP--glucose-1-phosphate uridylyltransferase: gtaB (Fuma_00678).
  D-Glucose 1-phosphate <=> alpha-D-Glucose 6-phosphate (R00959, EC 5.4.2.2). Catalysed by phosphoglucomutase: pgcA (Fuma_00607).
